MapMan bin: Photosynthesis > photophosphorylation > photosystem I > LHC-I complex > component LHCa6
Species: Phyllostachys edulis
Database: MapMan bin assignment (PLAZA 5.0)
Identifier: 1.1.4.1.6
Parent bin: Photosynthesis > photophosphorylation > photosystem I > LHC-I complex

Genes assigned to this bin (1):
- PH02Gene03052
